Organism: Reticulibacter mediterranei. Proteins placed by automatic annotation (unreviewed entries).

Sub-pathway: UMP from uracil
Step 1 of 1: uracil phosphoribosyltransferase (EC 2.4.2.9). Genes: upp (KSF_024420, A0A8J3MYS8)
  UMP + diphosphate = 5-phospho-alpha-D-ribose 1-diphosphate + uracil [RHEA:13017]

Pathway: UMP biosynthesis via salvage pathway (pyrimidine metabolism) in Reticulibacter mediterranei.
